Organism: Caloramator quimbayensis. Proteins placed by automatic annotation (unreviewed entries).

Sub-pathway: S-adenosyl-L-methionine from L-methionine
Step 1 of 1: methionine adenosyltransferase (EC 2.5.1.6). Genes: metK (SAMN05443428_10172, A0A1T4WEG4)
  L-methionine + ATP + H2O = S-adenosyl-L-methionine + phosphate + diphosphate [RHEA:21080]

Pathway: S-adenosyl-L-methionine biosynthesis (amino-acid biosynthesis) in Caloramator quimbayensis.
